MapMan bin: Coenzyme metabolism > tetrahydrofolate metabolism > p-aminobenzoate biosynthesis > aminodeoxychorismate lyase
Species: Physcomitrium patens
Database: MapMan bin assignment (MapMan store resource 542)
Identifier: 7.5.1.2
Parent bin: Coenzyme metabolism > tetrahydrofolate metabolism > p-aminobenzoate biosynthesis

Genes assigned to this bin (3):
- pp3c4_31240v3.1
- pp3c2_23040v3.1
- pp3c7_15160v3.1
